Organism: Hordeum vulgare
Source: MapMan bin assignment (PLAZA 5.0)

Genes assigned to this bin (3):
- Horvu_MOREX_2H01G475500
- Horvu_MOREX_6H01G299500
- Horvu_MOREX_4H01G459400

MapMan bin: Protein homeostasis > ubiquitin-proteasome system > ubiquitin-fold protein deconjugation > ubiquitin deconjugation > UBP deubiquitinase activities > deubiquitinase (UBP3-4)
Identifier: 19.2.3.1.1.2
Parent bin: Protein homeostasis > ubiquitin-proteasome system > ubiquitin-fold protein deconjugation > ubiquitin deconjugation > UBP deubiquitinase activities
